A KEGG organism pathway
Organism: Litchfieldia suaedae (Prokaryotes > Bacteria > Bacilli > Litchfieldia)
Genes are placed on KEGG's reference pathway by orthology. The organism may not use every step.

## Interactions and regulation (reference wiring, genes placed by orthology)
  Orthophosphate is linked to the complex of IM538_17230 [pstB] + pstA + pstC + IM538_17245 [pstS] (relation type not given).
  L-Glutamine is linked to the complex of IM538_04185 [glnQ] + IM538_04180 [glnP] (relation type not given).
  Orthophosphoric monoester is linked to the complex of phnC + phnE + phnD/IM538_06205 [phnD] (relation type not given).
  Alkanesulfonate is linked to the complex of IM538_05810 [ssuB] + IM538_05815 [ssuC] + IM538_05820 [ssuA] (relation type not given).
  Hemine is linked to the complex of IM538_14695 [hrtA] + IM538_14700 [hrtB] (relation type not given).
  Fe3+ is linked to the complex of IM538_02470 [afuC] + IM538_02475 [afuB] + IM538_02480 [afuA] (relation type not given).
  Molybdate is linked to the complex of modB + modA (relation type not given).
  L-Cystine is linked to the complex of IM538_08850 [tcyC]/IM538_21800 [tcyC] + IM538_08855 [tcyB]/IM538_21795 [tcyB] + IM538_08860 [tcyA]/IM538_21790 [tcyA] (relation type not given).
  Bacitracin is linked to the complex of IM538_01790 [bceA]/IM538_07855 [bceA] + IM538_01785 [bceB]/IM538_07860 [bceB] (relation type not given).
  L-Arginine/L-Lysine/L-Histidine is linked to the complex of IM538_00910 [artP] + IM538_00915 [artQ] + IM538_00920 [artR] (relation type not given).
  Maltose/Maltodextrin is linked to ugpC (relation type not given).
  Betaine/Choline/L-Proline is linked to the complex of IM538_14625 [proV] + IM538_14620 [proW] + IM538_14615 [proX] (relation type not given).
  Galactose oligosaccharide/Cyclomaltodextrin/Maltodextrin is linked to the complex of ugpC + IM538_05095 [ganQ] + IM538_05090 [ganP] + IM538_05085 [cycB] (relation type not given).
  L-Valine/L-Leucine/L-Isoleucine is linked to the complex of IM538_04860 [livF]/IM538_12380 [livF] + IM538_04855 [livG]/IM538_12405 [livG] + IM538_04870 [livM]/IM538_12390 [livM] + IM538_04865 [livH]/IM538_12395 [livH] + IM538_04850 [livK]/IM538_12385 [livK] (relation type not given).
  Melibiose/Raffinose/Isomaltotriose is linked to ugpC (relation type not given).
  Mannitol/D-Sorbitol is linked to ugpC (relation type not given).
  D-Methionine is linked to the complex of IM538_20370 [metN] + IM538_20365 [metI] + IM538_20360 [metQ] (relation type not given).
  Sucrose/Maltose/alpha,alpha-Trehalose is linked to ugpC (relation type not given).
  Oligopeptide is linked to the complex of IM538_05435 [oppF]/IM538_15450 [oppF] + IM538_05430 [oppD]/IM538_15455 [oppD] + IM538_05425 [oppC] + IM538_01090 [oppB] group (IM538_01090 [oppB], IM538_04820 [oppB], IM538_05325 [oppB], IM538_05420 [oppB], IM538_09035 [oppB]) + IM538_05415 [oppA]/IM538_15470 [oppA] (relation type not given).
  Dipeptide is linked to the complex of IM538_15460 [dppC] + IM538_15465 [dppB1] (relation type not given).
  Glutathione is linked to IM538_12195 [gsiC] (relation type not given).
  Cellobiose is linked to ugpC (relation type not given).
  alpha-1,5-L-Arabinobiose/alpha-1,5-L-Arabinotriose/alpha-1,5-L-Arabinotetraose is linked to ugpC (relation type not given).
  Chitobiose is linked to ugpC (relation type not given).
  Fe(III)hydroxamate is linked to the complex of IM538_21960 [fhuD] + fhuB (relation type not given).
  D-Glucose/D-Mannose is linked to ugpC (relation type not given).
  Adenosine/Inosine/Uridine is linked to the complex of IM538_07930 [bmpA]/IM538_11140 [bmpA] + IM538_11155 [nupC] + IM538_11145 [nupA] + IM538_11150 [nupB] (relation type not given).
  Zinc cation is linked to the complex of IM538_17315 [znuC] + IM538_17310 [znuB] + IM538_08445 [znuA] (relation type not given).
  D-Xylose is linked to xylF (relation type not given).
  AI-2/D-Ribose/D-Xylose is linked to IM538_01675 [rbsB] (relation type not given).
  Biotin is linked to IM538_20110 [bioY] (relation type not given).
  Biotin is linked to the complex of IM538_00890 [ecfT]/IM538_04285 [ecfT]/IM538_21865 [ecfT] + IM538_00880 [ecfA1] + IM538_20110 [bioY] + IM538_00885 [ecfA2] (relation type not given).

## Genes
  IM538_04855: ABC transporter ATP-binding protein [K01995]
  IM538_12405: ABC transporter ATP-binding protein [K01995]
  IM538_04860: ABC transporter ATP-binding protein [K01996]
  IM538_12380: ABC transporter ATP-binding protein [K01996]
  IM538_04865: branched-chain amino acid ABC transporter permease [K01997]
  IM538_12395: branched-chain amino acid ABC transporter permease [K01997]
  IM538_04870: branched-chain amino acid ABC transporter permease [K01998]
  IM538_12390: branched-chain amino acid ABC transporter permease [K01998]
  IM538_04850: substrate-binding domain-containing protein [K01999]
  IM538_12385: ABC transporter substrate-binding protein [K01999]
  IM538_14625: glycine betaine\/L-proline ABC transporter ATP-binding protein [K02000; EC 7.6.2.9]
  IM538_14620: proline\/glycine betaine ABC transporter permease [K02001]
  IM538_14615: glycine\/betaine ABC transporter [K02002]
  IM538_02470: ABC transporter ATP-binding protein [K02010; EC 7.2.2.7]
  IM538_02475: iron ABC transporter permease [K02011]
  IM538_02480: Fe(3+) ABC transporter substrate-binding protein [K02012]
  modB (IM538_08575): molybdate ABC transporter permease subunit [K02018]
  modA (IM538_08580): molybdate ABC transporter substrate-binding protein [K02020]
  IM538_17230: phosphate ABC transporter ATP-binding protein [K02036; EC 7.3.2.1]
  pstC (IM538_17240): phosphate ABC transporter permease subunit PstC [K02037]
  pstA (IM538_17235): phosphate ABC transporter permease PstA [K02038]
  IM538_17245: PstS family phosphate ABC transporter substrate-binding protein [K02040]
  phnC (IM538_06210): phosphonate ABC transporter ATP-binding protein [K02041; EC 7.3.2.2]
  phnC (IM538_11695): phosphonate ABC transporter ATP-binding protein [K02041; EC 7.3.2.2]
  phnE (IM538_06215): phosphonate ABC transporter, permease protein PhnE [K02042]
  phnE (IM538_06220): phosphonate ABC transporter, permease protein PhnE [K02042]
  phnE (IM538_11690): phosphonate ABC transporter, permease protein PhnE [K02042]
  IM538_06205: phosphate\/phosphite\/phosphonate ABC transporter substrate-binding protein [K02044]
  phnD (IM538_11685): phosphate\/phosphite\/phosphonate ABC transporter substrate-binding protein [K02044]
  IM538_20370: methionine ABC transporter ATP-binding protein [K02071]
  IM538_20365: ABC transporter permease [K02072]
  IM538_20360: MetQ\/NlpA family ABC transporter substrate-binding protein [K02073]
  IM538_08860: amino acid ABC transporter substrate-binding protein [K02424]
  IM538_21790: transporter substrate-binding domain-containing protein [K02424]
  IM538_20110: biotin transporter BioY [K03523]
  IM538_07930: BMP family ABC transporter substrate-binding protein [K07335]
  IM538_11140: BMP family ABC transporter substrate-binding protein [K07335]
  IM538_21120: ABC transporter permease [K09811]
  ftsE (IM538_21125): cell division ATP-binding protein FtsE [K09812]
  IM538_14700: FtsX-like permease family protein [K09813]
  IM538_14695: ABC transporter ATP-binding protein [K09814; EC 7.6.2.-]
  IM538_08445: zinc ABC transporter substrate-binding protein [K09815]
  IM538_17310: metal ABC transporter permease [K09816]
  IM538_17315: metal ABC transporter ATP-binding protein [K09817; EC 7.2.2.20]
  IM538_08855: amino acid ABC transporter permease [K10009]
  IM538_21795: ABC transporter permease subunit [K10009]
  IM538_08850: amino acid ABC transporter ATP-binding protein [K10010; EC 7.4.2.1]
  IM538_21800: amino acid ABC transporter ATP-binding protein [K10010; EC 7.4.2.1]
  IM538_04180: amino acid ABC transporter permease [K10037]
  IM538_04185: amino acid ABC transporter ATP-binding protein [K10038; EC 7.4.2.1]
  ugpC (IM538_04370): sn-glycerol-3-phosphate ABC transporter ATP-binding protein UgpC [K10112; EC 7.5.2.-]
  IM538_01675: substrate-binding domain-containing protein [K10439]
  xylF (IM538_01690): D-xylose ABC transporter substrate-binding protein [K10543]
  IM538_01660: sugar-binding protein [K10546]
  IM538_01670: sugar ABC transporter permease [K10547]
  IM538_01665: sugar ABC transporter ATP-binding protein [K10548; EC 7.5.2.-]
  IM538_05435: ATP-binding cassette domain-containing protein [K10823]
  IM538_15450: ATP-binding cassette domain-containing protein [K10823]
  IM538_01790: ABC transporter ATP-binding protein [K11631]
  IM538_07855: ABC transporter ATP-binding protein [K11631]
  IM538_01785: ABC transporter permease [K11632]
  IM538_07860: FtsX-like permease family protein [K11632]
  IM538_12195: ABC transporter permease subunit [K13890]
  IM538_05820: aliphatic sulfonate ABC transporter substrate-binding protein [K15553]
  IM538_05815: ABC transporter permease [K15554]
  IM538_05810: ABC transporter ATP-binding protein [K15555; EC 7.6.2.14]
  IM538_05415: peptide ABC transporter substrate-binding protein [K15580]
  IM538_15470: peptide ABC transporter substrate-binding protein [K15580]
  IM538_01090: ABC transporter permease subunit [K15581]
  IM538_04820: ABC transporter permease subunit [K15581]
  IM538_05325: ABC transporter permease [K15581]
  IM538_05420: ABC transporter permease [K15581]
  IM538_09035: ABC transporter permease subunit [K15581]
  IM538_05425: ABC transporter permease [K15582]
  IM538_05430: ABC transporter ATP-binding protein [K15583]
  IM538_15455: ABC transporter ATP-binding protein [K15583]
  IM538_05085: extracellular solute-binding protein [K15770]
  IM538_05090: sugar ABC transporter permease [K15771]
  IM538_05095: sugar ABC transporter permease [K15772]
  IM538_15465: ABC transporter permease [K16200]
  IM538_15460: ABC transporter permease [K16201]
  IM538_00890: energy-coupling factor transporter transmembrane protein EcfT [K16785]
  IM538_04285: energy-coupling factor transporter transmembrane protein EcfT [K16785]
  IM538_21865: energy-coupling factor transporter transmembrane protein EcfT [K16785]
  IM538_00880: energy-coupling factor ABC transporter ATP-binding protein [K16786; EC 7.-.-.-]
  IM538_00885: energy-coupling factor ABC transporter ATP-binding protein [K16787; EC 7.-.-.-]
  IM538_06630: ABC transporter permease [K16918]
  IM538_06620: ABC transporter permease subunit [K16919]
  IM538_06625: ABC transporter ATP-binding protein [K16920]
  IM538_06615: ABC transporter ATP-binding protein [K16921]
  IM538_00915: amino acid ABC transporter permease [K17077]
  IM538_20600: ABC transporter ATP-binding protein [K18104; EC 7.6.2.2]
  abc-f (IM538_06560): ABC-F type ribosomal protection protein [K18231]
  IM538_12960: ABC transporter ATP-binding protein [K18887]
  IM538_12955: ABC transporter ATP-binding protein [K18888]
  IM538_04325: ATP-binding cassette domain-containing protein [K18889]
  IM538_09945: ABC transporter ATP-binding protein [K18889]
  IM538_11340: ATP-binding cassette domain-containing protein [K18889]
  IM538_04330: ABC transporter ATP-binding protein [K18890]
  IM538_09950: ABC transporter ATP-binding protein [K18890]
  IM538_11345: ATP-binding cassette domain-containing protein [K18890]
  IM538_19265: ABC transporter permease subunit [K19341]
  IM538_08310: ABC transporter ATP-binding protein [K20459]
  IM538_08305: ABC transporter permease [K20460]
  IM538_08300: ABC transporter permease [K20461]
  IM538_00910: transporter substrate-binding domain-containing protein [K23059]
  IM538_00920: amino acid ABC transporter ATP-binding protein [K23060; EC 7.4.2.1]
  IM538_21960: iron-siderophore ABC transporter substrate-binding protein [K23227]
  fhuB (IM538_21955): Fe(3+)-hydroxamate ABC transporter permease FhuB [K23228]
  IM538_11150: ABC transporter permease [K23535]
  IM538_11155: ABC transporter permease [K23536]
  IM538_11145: ABC transporter ATP-binding protein [K23537]

Name of this pathway: ABC transporters - Litchfieldia suaedae
KEGG pathway csua02010
Class: Environmental Information Processing > Membrane transport
